Solute transport > carrier-mediated transport > MFS superfamily > SP family > hexose transporter (VGT)
Spirodela polyrhiza, MapMan bin assignment (MapMan store resource 545)

Identifier: 24.2.2.1.2
Parent bin: Solute transport > carrier-mediated transport > MFS superfamily > SP family

Genes assigned to this bin (2):
- spipo22g0039100
- spipo5g0070900
